Pathway: Benzoate degradation - Intestinibacillus sp. NTUH-41-i26
KEGG pathway int00362
Organism: Intestinibacillus sp. NTUH-41-i26 (Prokaryotes > Bacteria > Clostridia > Intestinibacillus)
Derived from the reference map by orthology, which does not show that the pathway is active here.
Class: Metabolism > Xenobiotics biodegradation and metabolism

## Reactions
* 2-Carboxy-2,5-dihydro-5-oxofuran-2-acetate <=> 2-Oxo-2,3-dihydrofuran-5-acetate. 2-Carboxy-2,5-dihydro-5-oxofuran-2-acetate <=> 2-Oxo-2,3-dihydrofuran-5-acetate + CO2 (R03470, EC 4.1.1.44). Catalysed by 4-carboxymuconolactone decarboxylase: RX717_06140.
* (S)-3-Hydroxybutanoyl-CoA => Acetoacetyl-CoA. (S)-3-Hydroxybutanoyl-CoA + NADP+ <=> Acetoacetyl-CoA + NADPH + H+ (R01976, EC 1.1.1.157). Catalysed by 3-hydroxybutyryl-CoA dehydrogenase: RX717_03910, RX717_14015.
* Acetoacetyl-CoA => Acetyl-CoA. 2 Acetyl-CoA <=> CoA + Acetoacetyl-CoA (R00238, EC 2.3.1.9). Catalysed by acetyl-CoA C-acetyltransferase: RX717_03920.
* Glutaconyl-1-CoA => Crotonoyl-CoA. Glutaconyl-1-CoA <=> Crotonoyl-CoA + CO2 (R03028, EC 1.3.8.6, 7.2.4.5). Catalysed by carboxybiotin decarboxylase: RX717_03880, RX717_15125; glutaconyl-CoA/methylmalonyl-CoA decarboxylase subunit gamma: RX717_03875.

## Compounds on the reference map, across all species
Pyruvate; Acetyl-CoA; Oxaloacetate; Acetaldehyde; Catechol; Succinyl-CoA; Phenol; 4-Hydroxybenzoate; Benzoate; 2,3-Dihydroxybenzoate; 3,4-Dihydroxybenzoate; Acetoacetyl-CoA; Benzoyl-CoA; Glutaryl-CoA; Hydroquinone; 3-Hydroxybenzoate; 2-Hydroxy-2,4-pentadienoate; 2,5-Dihydroxybenzoate; 2-Hydroxymuconate semialdehyde; 3-Oxoadipate; Crotonoyl-CoA; Pimeloyl-CoA; (S)-3-Hydroxybutanoyl-CoA; 3-Carboxy-cis,cis-muconate; 2-Carboxy-2,5-dihydro-5-oxofuran-2-acetate; Benzene; Resorcinol; 2-Maleylacetate; 3-Oxoadipyl-CoA; Glutaconyl-1-CoA; cis,cis-Muconate; 2-Hydroxymuconate; 4-Methoxybenzoate; Benzene-1,2,4-triol; 4-Hydroxybenzoyl-CoA; gamma-Oxalocrotonate; 2-Oxo-2,3-dihydrofuran-5-acetate; 4-Hydroxy-2-oxopentanoate; 2-Pyrone-4,6-dicarboxylate; 3-Hydroxy-cis,cis-muconate; 4-Oxocyclohexanecarboxylate; cis-1,2-Dihydrobenzene-1,2-diol; 4-Carboxy-4-hydroxy-2-oxoadipate; (1E,3E)-4-Hydroxybuta-1,3-diene-1,2,4-tricarboxylate; trans-4-Hydroxycyclohexanecarboxylate; (1E)-4-Oxobut-1-ene-1,2,4-tricarboxylate; 3-Carboxy-2-hydroxymuconate semialdehyde; 4-Carboxy-2-hydroxymuconate semialdehyde; 3-Carboxy-2,5-dihydro-5-oxofuran-2-acetate; 2-Hydroxy-2-hydropyrone-4,6-dicarboxylate; Parapyruvate; 4-Methylene-2-oxoglutarate; (1R,6S)-1,6-Dihydroxycyclohexa-2,4-diene-1-carboxylate; Cyclohexa-1,5-diene-1-carbonyl-CoA; 2-Aminobenzenesulfonate; 3-Sulfocatechol; 3-Hydroxypimeloyl-CoA; 3-Oxopimeloyl-CoA; 6-Carboxyhex-2-enoyl-CoA; 6-Hydroxycyclohex-1-ene-1-carbonyl-CoA; Cyclohexa-2,5-diene-1-carbonyl-CoA; Cyclohexa-1,4-diene-1-carbonyl-CoA; Cyclohex-1-ene-1-carbonyl-CoA; 2-Hydroxycyclohexane-1-carbonyl-CoA; 2-Oxocyclohexane-1-carbonyl-CoA; 6-Oxocyclohex-1-ene-1-carbonyl-CoA; Cyclohexane-1-carboxylate; Cyclohexane-1-carbonyl-CoA; 5-Carboxy-2-pentenoyl-CoA; (S)-5-Oxo-2,5-dihydrofuran-2-acetate; 3,4-Didehydroadipyl-CoA; 3,4-Didehydroadipyl-CoA semialdehyde; 2,3-Epoxy-2,3-dihydrobenzoyl-CoA; 2,6-Dihydroxybenzoate; cis-4-Hydroxycyclohexane-1-carboxylate; 4-Oxocyclohex-2-ene-1-carboxylate; 4-Oxocyclohex-2,5-dienecarboxylate

## Related pathways
* Glycolysis / Gluconeogenesis; Citrate cycle (TCA cycle); Tyrosine metabolism; Phenylalanine metabolism; Folate biosynthesis
